Organism: Ruoffia halotolerans. Proteins placed by automatic annotation (unreviewed entries).

Sub-pathway: D-glyceraldehyde 3-phosphate and glycerone phosphate from D-glucose
Step 2 of 4: glucose-6-phosphate isomerase (EC 5.3.1.9). Genes: pgi (HW423_10555, A0A839A8L4)
  alpha-D-glucose 6-phosphate = beta-D-fructose 6-phosphate [RHEA:11816]
Step 3 of 4: 6-phosphofructokinase (EC 2.7.1.11). Genes: HW423_05070 (A0A839A631), pfkA (HW423_06080, A0A839A6G0)
  beta-D-fructose 6-phosphate + ATP = beta-D-fructose 1,6-bisphosphate + ADP + H(+) [RHEA:16109]

Sub-pathway: D-glyceraldehyde 3-phosphate from glycerone phosphate
Step 1 of 1: triose-phosphate isomerase (EC 5.3.1.1). Genes: tpiA (HW423_03185, A0A839A3J5)
  D-glyceraldehyde 3-phosphate = dihydroxyacetone phosphate [RHEA:18585]

Sub-pathway: pyruvate from D-glyceraldehyde 3-phosphate
Step 2 of 5: phosphoglycerate kinase (EC 2.7.2.3). Genes: pgk (HW423_03180, A0A839A5A3)
  (2R)-3-phosphoglycerate + ATP = (2R)-3-phospho-glyceroyl phosphate + ADP [RHEA:14801]
Step 3 of 5: phosphoglycerate mutase (2,3-diphosphoglycerate-dependent) (EC 5.4.2.11); phosphoglycerate mutase (2,3-diphosphoglycerate-independent) (EC 5.4.2.12). Genes: gpmI (HW423_03190, A0A839A456)
  (2R)-2-phosphoglycerate = (2R)-3-phosphoglycerate [RHEA:15901]
Step 4 of 5: phosphopyruvate hydratase (EC 4.2.1.11). Genes: eno (HW423_03195, A0A839A4V1)
  (2R)-2-phosphoglycerate = phosphoenolpyruvate + H2O [RHEA:10164]
Step 5 of 5: pyruvate kinase (EC 2.7.1.40). Genes: pyk (HW423_06085, A0A839A574), HW423_07775 (A0A839A718)
  pyruvate + ATP = phosphoenolpyruvate + ADP + H(+) [RHEA:18157]

Pathway: glycolysis (carbohydrate degradation) in Ruoffia halotolerans.
